A KEGG organism pathway
Organism: Auxenochlorella protothecoides (Eukaryotes > Plants > Green algae > Trebouxiophyceae)
Derived from the reference map by orthology, which does not show that the pathway is active here.

Genes:
* F751_6981: putative chromatin-remodeling complex ATPase chain [K11654; EC 5.6.2.-]
* F751_6464: Bromodomain adjacent to zinc finger domain protein 1A [K11658]
* F751_2257: WD-40 repeat-containing protein MSI1 [K10752]
* F751_4337: WD-40 repeat-containing protein MSI4 [K10752]
* F751_0936: Histone deacetylase 1 [K06067; EC 3.5.1.98]
* F751_3716: Histone deacetylase 1 [K06067; EC 3.5.1.98]
* F751_3729: Histone deacetylase 1 [K06067; EC 3.5.1.98]
* F751_0971: ATP-dependent helicase BRM [K11647; EC 5.6.2.-]
* F751_4050: SWI/SNF-related matrix-associated actin-dependent regulator of chromatin subfamily B member 1-A [K11648]
* F751_1385: SWI/SNF and RSC complexes subunit ssr2 [K11649]
* F751_4265: SWI/SNF complex component SNF12-like protein [K11650]
* F751_2591: Ubiquitin carboxyl-terminal hydrolase isozyme L5 [K05610; EC 3.4.19.12]
* F751_2164: RuvB-like 1 [K04499; EC 5.6.2.4]
* F751_1446: RuvB-like 2 [K11338; EC 5.6.2.3]
* F751_4930: Helicase swr1 [K11661; EC 5.6.2.-]
* F751_1917: DNA methyltransferase 1-associated protein 1 [K11324]
* F751_0282: AF-9-like protein [K11341]
* F751_3940: Vacuolar protein sorting-associated protein 72-like protein [K11664]
* F751_0082: Histone H2A [K11251]
* F751_0178: putative histone H2A.1 [K11251]
* F751_0286: putative histone H2A variant 3 [K11251]
* F751_1764: Histone H2A [K11251]
* F751_2430: Histone H2A [K11251]
* F751_2432: Histone H2A, gonadal [K11251]
* F751_2488: Histone H2A [K11251]
* F751_6160: Histone H2A [K11251]
* F751_4066: Actin-related protein 6 [K11662]
* F751_6641: Zinc finger HIT domain-containing protein 1 [K11663]
* F751_3722: Enhancer of polycomb-like protein 2 [K11322]
* F751_5422: hypothetical protein [K11344]

Name of this pathway: ATP-dependent chromatin remodeling - Auxenochlorella protothecoides
KEGG pathway apro03082
Class: Genetic Information Processing > Chromosome
